Ubiquinone and other terpenoid-quinone biosynthesis - Pradoshia sp. D12
KEGG pathway prd00130
Organism: Pradoshia sp. D12 (Prokaryotes > Bacteria > Bacilli > Pradoshia)
Projected from a reference pathway through KEGG orthologs, so not all of it need apply to this organism.
Class: Metabolism > Metabolism of cofactors and vitamins

[Menaquinone biosynthesis, chorismate (+ polyprenyl-PP) => menaquinol (module M00116, complete in this genome)]
(1) Chorismate <=> Isochorismate (R01717, EC 5.4.4.2). Catalysed by menaquinone-specific isochorismate synthase: F7984_15750.
(2) Isochorismate => 2-Succinyl-5-enolpyruvyl-6-hydroxy-3-cyclohexene-1-carboxylate. Isochorismate + 2-Oxoglutarate <=> 2-Succinyl-5-enolpyruvyl-6-hydroxy-3-cyclohexene-1-carboxylate + CO2 (R08165, EC 2.2.1.9). Catalysed by 2-succinyl-5-enolpyruvyl-6-hydroxy-3-cyclohexene-1-carboxylate synthase: menD (F7984_15745).
(3) 2-Succinyl-5-enolpyruvyl-6-hydroxy-3-cyclohexene-1-carboxylate => (1R,6R)-6-Hydroxy-2-succinylcyclohexa-2,4-diene-1-carboxylate. 2-Succinyl-5-enolpyruvyl-6-hydroxy-3-cyclohexene-1-carboxylate <=> (1R,6R)-6-Hydroxy-2-succinylcyclohexa-2,4-diene-1-carboxylate + Pyruvate (R08166, EC 4.2.99.20). Catalysed by 2-succinyl-6-hydroxy-2,4-cyclohexadiene-1-carboxylate synthase: menH (F7984_15740).
(4) (1R,6R)-6-Hydroxy-2-succinylcyclohexa-2,4-diene-1-carboxylate => 2-Succinylbenzoate. 2-Succinylbenzoate + H2O <=> (1R,6R)-6-Hydroxy-2-succinylcyclohexa-2,4-diene-1-carboxylate (R04031, EC 4.2.1.113). Catalysed by o-succinylbenzoate synthase: menC (F7984_02310).
(5) 2-Succinylbenzoate => 2-Succinylbenzoyl-CoA. ATP + 2-Succinylbenzoate + CoA <=> AMP + Diphosphate + 2-Succinylbenzoyl-CoA (R04030, EC 6.2.1.26). Catalysed by o-succinylbenzoate---CoA ligase: menE (F7984_15730).
(6) 2-Succinylbenzoyl-CoA <=> 1,4-Dihydroxy-2-naphthoyl-CoA. 2-Succinylbenzoyl-CoA <=> 1,4-Dihydroxy-2-naphthoyl-CoA + H2O (R07263, EC 4.1.3.36). Catalysed by naphthoate synthase: menB (F7984_15735).
(7) 1,4-Dihydroxy-2-naphthoyl-CoA => 1,4-Dihydroxy-2-naphthoate. 1,4-Dihydroxy-2-naphthoyl-CoA + H2O <=> 1,4-Dihydroxy-2-naphthoate + CoA (R07262, EC 3.1.2.28). Catalysed by 1,4-dihydroxy-2-naphthoyl-CoA hydrolase: F7984_16275.
(8) 1,4-Dihydroxy-2-naphthoate + all-trans-Polyprenyl diphosphate => Demethylmenaquinol. all-trans-Polyprenyl diphosphate + 1,4-Dihydroxy-2-naphthoate <=> Demethylmenaquinol + Diphosphate + CO2 (R10757, EC 2.5.1.74). Catalysed by 1,4-dihydroxy-2-naphthoate polyprenyltransferase: F7984_15755.
(9) Demethylmenaquinol => Menaquinol. Demethylmenaquinol + S-Adenosyl-L-methionine <=> Menaquinol + S-Adenosyl-L-homocysteine (R09736, EC 2.1.1.163). Catalysed by demethylmenaquinone methyltransferase / 2-methoxy-6-polyprenyl-1,4-benzoquinol methylase: F7984_11505.

[Further reactions]
- 2-Methoxy-6-all-trans-polyprenyl-1,4-benzoquinol => 5-Methoxy-2-methyl-3-(all-trans-polyprenyl)benzene-1,4-diol. S-Adenosyl-L-methionine + 2-Methoxy-6-all-trans-polyprenyl-1,4-benzoquinol <=> S-Adenosyl-L-homocysteine + 5-Methoxy-2-methyl-3-(all-trans-polyprenyl)benzene-1,4-diol (R09737, EC 2.1.1.201). Catalysed by demethylmenaquinone methyltransferase / 2-methoxy-6-polyprenyl-1,4-benzoquinol methylase: F7984_11505.
- 2-Polyprenyl-6-methoxy-1,4-benzoquinone + S-Adenosyl-L-methionine <=> 2-Polyprenyl-3-methyl-6-methoxy-1,4-benzoquinone + S-Adenosyl-L-homocysteine (R08774). Catalysed by demethylmenaquinone methyltransferase / 2-methoxy-6-polyprenyl-1,4-benzoquinol methylase: F7984_11505.

[Modules complete in this genome]
- Menaquinone biosynthesis, chorismate (+ polyprenyl-PP) => menaquinol (M00116)
